Lipoic acid metabolism - Mesotoga infera
KEGG pathway minf00785
Organism: Mesotoga infera (Prokaryotes > Bacteria > Thermotogota > Mesotoga)
Projected from a reference pathway through KEGG orthologs, so not all of it need apply to this organism.
Class: Metabolism > Metabolism of cofactors and vitamins

## Lipoic acid biosynthesis, plants and bacteria, octanoyl-ACP => dihydrolipoyl-E2/H (module M00881, complete in this genome)
Step 1: Octanoyl-[acp] => [Lipoyl-carrier protein E2]-N6-octanoyl-L-lysine. Octanoyl-[acp] + Lipoyl-carrier protein E2 <=> [Lipoyl-carrier protein E2]-N6-octanoyl-L-lysine + Acyl-carrier protein (R12427, EC 2.3.1.181). Catalysed by lipoyl(octanoyl) transferase: lipB (MESINF_2458).
Step 2: [Lipoyl-carrier protein E2]-N6-octanoyl-L-lysine => Enzyme N6-(dihydrolipoyl)lysine. [Lipoyl-carrier protein E2]-N6-octanoyl-L-lysine + [Fe-S] cluster scaffold protein carrying a [4Fe-4S]2+ cluster + 2 S-Adenosyl-L-methionine + 2 Reduced [2Fe-2S] ferredoxin + 8 H+ <=> Enzyme N6-(dihydrolipoyl)lysine + [Fe-S] cluster scaffold protein + 2 Hydrogen sulfide + 4 Fe2+ + 2 L-Methionine + 2 5'-Deoxyadenosine + 2 Oxidized [2Fe-2S] ferredoxin (R12423, EC 2.8.1.8). Catalysed by lipoyl synthase: lipA (MESINF_2457).
Step 3: From the substrate of step 1: Octanoyl-[acp] => [Glycine cleavage system H]-N6-octanoyl-L-lysine. Octanoyl-[acp] + Glycine cleavage system H <=> [Glycine cleavage system H]-N6-octanoyl-L-lysine + Acyl-carrier protein (R12428, EC 2.3.1.181). Catalysed by lipoyl(octanoyl) transferase: lipB.
Step 4: [Glycine cleavage system H]-N6-octanoyl-L-lysine => Dihydrolipoylprotein. [Glycine cleavage system H]-N6-octanoyl-L-lysine + [Fe-S] cluster scaffold protein carrying a [4Fe-4S]2+ cluster + 2 S-Adenosyl-L-methionine + 2 Reduced [2Fe-2S] ferredoxin + 8 H+ <=> Dihydrolipoylprotein + [Fe-S] cluster scaffold protein + 2 Hydrogen sulfide + 4 Fe2+ + 2 L-Methionine + 2 5'-Deoxyadenosine + 2 Oxidized [2Fe-2S] ferredoxin (R12424, EC 2.8.1.8). Catalysed by lipoyl synthase: lipA.

## Glycine cleavage system (module M00621, partly present)
Step 1: Glycine + Lipoylprotein => [Protein]-S8-aminomethyldihydrolipoyllysine + CO2. Reaction R03425. No gene is listed for this step.
Step 2: [Protein]-S8-aminomethyldihydrolipoyllysine + Tetrahydrofolate <=> Dihydrolipoylprotein + 5,10-Methylenetetrahydrofolate + Ammonia (R04125, EC 2.1.2.10). Catalysed by glycine cleavage system T protein (aminomethyltransferase): gcvT (MESINF_1999).
Step 3: Dihydrolipoylprotein <=> Lipoylprotein. Dihydrolipoylprotein + NAD+ <=> Lipoylprotein + NADH + H+ (R03815, EC 1.8.1.4). Catalysed by dihydrolipoyl dehydrogenase: MESINF_2674.
Step 4: From the substrate of step 2: Glycine + Tetrahydrofolate => Ammonia + 5,10-Methylenetetrahydrofolate. Glycine + Tetrahydrofolate + NAD+ <=> 5,10-Methylenetetrahydrofolate + Ammonia + CO2 + NADH + H+ (R01221, EC 1.4.1.27). Catalysed by dihydrolipoyl dehydrogenase: MESINF_2674; glycine cleavage system T protein (aminomethyltransferase): gcvT; glycine cleavage system H protein: gcvH (MESINF_2000).

## Further reactions
- Enzyme N6-(dihydrolipoyl)lysine <=> Enzyme N6-(lipoyl)lysine. Enzyme N6-(dihydrolipoyl)lysine + NAD+ <=> Enzyme N6-(lipoyl)lysine + NADH + H+ (R07618, EC 1.8.1.4). Catalysed by dihydrolipoyl dehydrogenase: MESINF_2674.
- (R)-Lipoate => Lipoyl-AMP. ATP + (R)-Lipoate <=> Diphosphate + Lipoyl-AMP (R07770, EC 6.3.1.20). Catalysed by lipoate---protein ligase: MESINF_0933.
- Octanoic acid => [Lipoyl-carrier protein E2]-N6-octanoyl-L-lysine. ATP + Octanoic acid + Lipoyl-carrier protein E2 <=> [Lipoyl-carrier protein E2]-N6-octanoyl-L-lysine + AMP + Diphosphate (R12429, EC 6.3.1.20). Catalysed by lipoate---protein ligase: MESINF_0933.
- (R)-Lipoate => Lipoylprotein. ATP + (R)-Lipoate + Glycine cleavage system H <=> Lipoylprotein + AMP + Diphosphate (R12433, EC 6.3.1.20). Catalysed by lipoate---protein ligase: MESINF_0933.
- Dihydrolipoate => Dihydrolipoyl-AMP. ATP + Dihydrolipoate <=> Dihydrolipoyl-AMP + Diphosphate (R12434). Catalysed by lipoate---protein ligase: MESINF_0933.
- (R)-Lipoate => Enzyme N6-(lipoyl)lysine. ATP + (R)-Lipoate + Lipoyl-carrier protein E2 <=> Enzyme N6-(lipoyl)lysine + AMP + Diphosphate (R12449, EC 6.3.1.20). Catalysed by lipoate---protein ligase: MESINF_0933.

## Modules complete in this genome
- Pyruvate oxidation, pyruvate => acetyl-CoA (M00307)
- Lipoic acid biosynthesis, plants and bacteria, octanoyl-ACP => dihydrolipoyl-E2/H (M00881)
